UMP biosynthesis via de novo pathway in Leptospira tipperaryensis

Class: Pyrimidine metabolism. Proteins placed by automatic annotation (unreviewed entries).

Sub-pathway: (S)-dihydroorotate from bicarbonate
Step 1 of 3: carbamoyl-phosphate synthase (glutamine-hydrolyzing) (EC 6.3.5.5); glutaminase (EC 3.5.1.2). Genes: carA (A0128_05510, A0A1D7V276)
  hydrogencarbonate + L-glutamine + 2 ATP + H2O = carbamoyl phosphate + L-glutamate + 2 ADP + phosphate + 2 H(+) [RHEA:18633]
  L-glutamine + H2O = L-glutamate + NH4(+) [RHEA:15889]
Step 1 of 3: carbamoyl-phosphate synthase (glutamine-hydrolyzing) (EC 6.3.5.5); carbamoyl-phosphate synthase (ammonia) (EC 6.3.4.16). Genes: carB (A0128_05160, A0A1D7UUN5)
  hydrogencarbonate + L-glutamine + 2 ATP + H2O = carbamoyl phosphate + L-glutamate + 2 ADP + phosphate + 2 H(+) [RHEA:18633]
  hydrogencarbonate + NH4(+) + 2 ATP = carbamoyl phosphate + 2 ADP + phosphate + 2 H(+) [RHEA:18029]
Step 2 of 3: aspartate carbamoyltransferase (EC 2.1.3.2). Genes: pyrB (A0128_06105, A0A1D7UV19)
  carbamoyl phosphate + L-aspartate = N-carbamoyl-L-aspartate + phosphate + H(+) [RHEA:20013]

Sub-pathway: orotate from (S)-dihydroorotate (quinone route)
Step 1 of 1: dihydroorotate dehydrogenase (quinone) (EC 1.3.5.2). Genes: pyrD (A0128_18955, A0A1D7V1M9)
  (S)-dihydroorotate + a quinone = orotate + a quinol [RHEA:30187]

Sub-pathway: UMP from orotate
Step 1 of 2: orotate phosphoribosyltransferase (EC 2.4.2.10). Genes: pyrE (A0128_12620, A0A1D7UYG1)
  orotidine 5'-phosphate + diphosphate = orotate + 5-phospho-alpha-D-ribose 1-diphosphate [RHEA:10380]
Step 2 of 2: orotidine-5'-phosphate decarboxylase (EC 4.1.1.23). Genes: pyrF (A0128_21495, A0A1D7V3Y6)
  orotidine 5'-phosphate + H(+) = UMP + CO2 [RHEA:11596]
